Organism: Trichoderma arundinaceum. Proteins placed by automatic annotation (unreviewed entries).

Sub-pathway: phosphatidylglycerol from CDP-diacylglycerol
Step 1 of 2: CDP-diacylglycerol--glycerol-3-phosphate 1-phosphatidyltransferase (EC 2.7.8.5). Genes: TARUN_9738 (A0A395N8S3)
  a CDP-1,2-diacyl-sn-glycerol + sn-glycerol 3-phosphate = a 1,2-diacyl-sn-glycero-3-phospho-(1'-sn-glycero-3'-phosphate) + CMP + H(+) [RHEA:12593]

Pathway: phosphatidylglycerol biosynthesis (phospholipid metabolism) in Trichoderma arundinaceum.
